Nicotinate and nicotinamide metabolism - Acidaminobacterium chupaoyuni
KEGG pathway achy00760
Organism: Acidaminobacterium chupaoyuni (Prokaryotes > Bacteria > Clostridia > Acidaminobacterium)
Genes are placed on KEGG's reference pathway by orthology. The organism may not use every step.
Only part of this genome's gene assignments is listed here.
Class: Metabolism > Metabolism of cofactors and vitamins

Reactions:
* Deamino-NAD+ => Nicotinate D-ribonucleotide. Deamino-NAD+ + H2O <=> AMP + Nicotinate D-ribonucleotide (R03004, EC 3.6.1.9). Catalysed by nucleoside triphosphate diphosphatase: mazG (ACJA3I_05570).
* NAD+ => Nicotinamide D-ribonucleotide. NAD+ + H2O <=> AMP + Nicotinamide D-ribonucleotide (R00103, EC 3.6.1.9). Catalysed by nucleoside triphosphate diphosphatase: mazG.
